Organism: Saccharum spontaneum
Source: WildsugarcaneCyc enzyme list, placed on PMN pathways by enzyme name (computationally predicted pathway/genome database)

Reactions in order:
1. S-adenosyl-L-methionine + H+ => S-adenosyl 3-(methylsulfanyl)propylamine + CO2 (EC 4.1.1.50)
   enzyme: S-adenosylmethionine decarboxylase, encoded by SSPON.04G0008470-3C, SSPON.04G0008470-4D, SSPON.02G0014450-1A, SSPON.05G0007830-2D, SSPON.02G0014450-2C, SSPON.02G0014450-3D
2. putrescine + S-adenosyl 3-(methylsulfanyl)propylamine => H+ + spermidine + S-methyl-5'-thioadenosine (EC 2.5.1.16)
   enzyme: spermidine synthase, encoded by SSPON.04G0033230-1C, SSPON.02G0020240-1A, SSPON.02G0020240-2B, SSPON.02G0020240-3C, SSPON.04G0014090-1A, SSPON.02G0020240-4D

Genes (12): SSPON.04G0008470-3C, SSPON.04G0008470-4D, SSPON.02G0014450-1A, SSPON.05G0007830-2D, SSPON.02G0014450-2C, SSPON.02G0014450-3D, SSPON.04G0033230-1C, SSPON.02G0020240-1A, SSPON.02G0020240-2B, SSPON.02G0020240-3C, SSPON.04G0014090-1A, SSPON.02G0020240-4D

Pathway name: spermidine biosynthesis I

Identifier: BSUBPOLYAMSYN-PWY
Synonyms: arginine degradation to spermidine; spermidine biosynthesis
Pathway class: Spermidine Biosynthesis
Part of: L-methionine salvage cycle I (bacteria and plants); superpathway of polyamine biosynthesis II; superpathway of polyamine biosynthesis
Linked pathways: putrescine -> putrescine biosynthesis I -> putrescine biosynthesis III; S-adenosyl-L-methionine -> S-adenosyl-L-methionine biosynthesis
Evidence in the reference record: experimental

Summary (from the reference record of this pathway):
General Information: The polyamines (the most common of which are putrescine, spermidine and spermine) are a group of positively charged organic polycations that are involved in many biological processes, including binding to nucleic acids, stabilizing membranes, and stimulating several enzymes. In plants, polyamines have been involved in senescence and morphogenesis [PMID 11537482]. Their specific molecular functions in vivo are however not yet fully understood. putrescine and spermidine are found in all life forms, and spermine is found mostly in eukaryotes. spermidine is formed by the addition of a propylamine moiety to putrescine, catalyzed by an aminopropyltransferase termed spermidine synthase. The propylamine group is transferred from S-adenosyl 3-(methylthio)propylamine, which is produced by the action of the pyruvoyl-containing enzyme adenosylmethionine decarboxylase. The other product of the aminopropyltransferase reaction is S-methyl-5'-thioadenosine (MTA), which is recycled back to L-methionine.
